Fatty acid biosynthesis in Passerina amoena

Class: Lipid metabolism. Proteins placed by automatic annotation (unreviewed entries).

Member: [acyl-carrier-protein] S-malonyltransferase (EC 2.3.1.39). Genes: Mcat (PASAMO_R08289, A0A852D789)
  holo-[ACP] + malonyl-CoA = malonyl-[ACP] + CoA [RHEA:41792]
Member: very-long-chain (3R)-3-hydroxyacyl-CoA dehydratase (EC 4.2.1.134). Genes: Hacd4 (PASAMO_R11370, A0A852CY73), Hacd3 (PASAMO_R10262, A0A852CZC9), Hacd2 (PASAMO_R02987, A0A852D4U5), Hacd1 (PASAMO_R02459, A0A852D590)
  a very-long-chain (3R)-3-hydroxyacyl-CoA = a very-long-chain (2E)-enoyl-CoA + H2O [RHEA:45812]
  (3R)-hydroxyhexadecanoyl-CoA = (2E)-hexadecenoyl-CoA + H2O [RHEA:39159]
